Organism: Dankookia rubra. Proteins placed by automatic annotation (unreviewed entries).

Member: glycine hydroxymethyltransferase (EC 2.1.2.1); D-alanine 2-hydroxymethyltransferase (EC 2.1.2.7). Genes: glyA (E2C06_15380, A0A4R5QFM0)
  (6R)-5,10-methylene-5,6,7,8-tetrahydrofolate + glycine + H2O = (6S)-5,6,7,8-tetrahydrofolate + L-serine [RHEA:15481]
  (6R)-5,10-methylene-5,6,7,8-tetrahydrofolate + D-alanine + H2O = 2-methylserine + (6S)-5,6,7,8-tetrahydrofolate [RHEA:10064]
Member: methylenetetrahydrofolate reductase (NADH) (EC 1.5.1.54); methylenetetrahydrofolate reductase [NAD(P)H] (EC 1.5.1.20). Genes: metF (E2C06_00745, A0A4V3AAR6)
  (6S)-5-methyl-5,6,7,8-tetrahydrofolate + NAD(+) = (6R)-5,10-methylene-5,6,7,8-tetrahydrofolate + NADH + H(+) [RHEA:19821]
Member: formate--tetrahydrofolate ligase (EC 6.3.4.3). Genes: fhs (E2C06_04425, A0A4V6PKE4)
  (6S)-5,6,7,8-tetrahydrofolate + formate + ATP = (6R)-10-formyltetrahydrofolate + ADP + phosphate [RHEA:20221]
Member: methylenetetrahydrofolate dehydrogenase (NADP(+)) (EC 1.5.1.5); methenyltetrahydrofolate cyclohydrolase (EC 3.5.4.9). Genes: folD (E2C06_12520, A0A4R5QHF7)
  (6R)-5,10-methylene-5,6,7,8-tetrahydrofolate + NADP(+) = (6R)-5,10-methenyltetrahydrofolate + NADPH [RHEA:22812]
  (6R)-5,10-methenyltetrahydrofolate + H2O = (6R)-10-formyltetrahydrofolate + H(+) [RHEA:23700]

Pathway: tetrahydrofolate interconversion (one-carbon metabolism) in Dankookia rubra.
